EMBL GEMs Sulfurospirillum barnesii SES 3: Tyrosine, Tryptophan, and Phenylalanine Metabolism
Organism: Sulfurospirillum barnesii SES 3
19 reactions and 22 genes.
The model file names no subsystems; reactions are grouped by the subsystem or pathway that their identifiers have in BiGG, VMH, KEGG or MetaCyc, so a group may be only a fragment of its pathway.

1. 3-deoxy-D-arabino-heptulosonate 7-phosphate synthetase (DDPA), EC 2.5.1.54
   D-Erythrose 4-phosphate + H2O + Phosphoenolpyruvate -> 2-Dehydro-3-deoxy-D-arabino-heptonate 7-phosphate + Phosphate  (cytosol)
   Genes: WP_014769454.1

2. 3-dehydroquinate synthase (DHQS), EC 4.2.3.4
   2-Dehydro-3-deoxy-D-arabino-heptonate 7-phosphate -> 3-Dehydroquinate + Phosphate  (cytosol)
   Genes: WP_014769509.1

3. 3-dehydroquinate dehydratase, irreversible (DHQTi), EC 4.2.1.10
   3-Dehydroquinate -> 3-Dehydroshikimate + H2O  (cytosol)
   Genes: WP_014768517.1

4. Shikimate dehydrogenase (SHK3Dr), EC 1.1.1.282
   3-Dehydroshikimate + H+ + NADPH <-> NADP+ + Shikimate  (cytosol)
   Genes: WP_014768817.1

5. Shikimate kinase (SHKK), EC 2.7.1.71
   ATP + Shikimate -> ADP + H+ + Shikimate 5-phosphate  (cytosol)
   Genes: WP_041672001.1

6. 3-phosphoshikimate 1-carboxyvinyltransferase (PSCVT), EC 2.5.1.19
   Phosphoenolpyruvate + Shikimate 5-phosphate <-> 5-O-(1-Carboxyvinyl)-3-phosphoshikimate + Phosphate  (cytosol)
   Genes: WP_014768853.1

7. Chorismate synthase (CHORS), EC 4.2.3.5
   5-O-(1-Carboxyvinyl)-3-phosphoshikimate -> Chorismate + Phosphate  (cytosol)
   Genes: WP_014770234.1

8. Anthranilate synthase (ANS), EC 4.1.3.27
   Chorismate + L-Glutamine -> Anthranilate + L-Glutamate + H+ + Pyruvate  (cytosol)
   Genes: WP_014768818.1 or WP_014769914.1 or (WP_014768818.1 and WP_014769914.1)

9. Anthranilate phosphoribosyltransferase (ANPRT), EC 2.4.2.18
   Anthranilate + 5-Phospho-alpha-D-ribose 1-diphosphate -> Diphosphate + N-(5-Phospho-D-ribosyl)anthranilate  (cytosol)
   Genes: WP_014768818.1 or WP_014769412.1 or WP_014769914.1

10. Phosphoribosylanthranilate isomerase (irreversible) (PRAIi), EC 5.3.1.24
   N-(5-Phospho-D-ribosyl)anthranilate -> 1-(2-Carboxyphenylamino)-1-deoxy-D-ribulose 5-phosphate  (cytosol)
   Genes: WP_014769838.1

11. Indole-3-glycerol-phosphate synthase (IGPS), EC 4.1.1.48
   1-(2-Carboxyphenylamino)-1-deoxy-D-ribulose 5-phosphate + H+ -> C'-(3-Indolyl)-glycerol 3-phosphate + CO2 + H2O  (cytosol)
   Genes: WP_014769464.1

12. Tryptophan synthase (indoleglycerol phosphate) (TRPS1), EC 4.2.1.20
   C'-(3-Indolyl)-glycerol 3-phosphate + L-Serine -> Glyceraldehyde 3-phosphate + H2O + L-Tryptophan  (cytosol)
   Genes: WP_014768646.1 or (WP_014768646.1 and WP_014769071.1) or (WP_014768646.1 and WP_014769921.1)

13. Tryptophan synthase (indoleglycerol phosphate) (TRPS3), EC 4.2.1.20
   C'-(3-Indolyl)-glycerol 3-phosphate -> Glyceraldehyde 3-phosphate + Indole  (cytosol)
   Genes: WP_014768646.1

14. Tryptophan synthase (indole) (TRPS2), EC 4.2.1.20
   Indole + L-Serine -> H2O + L-Tryptophan  (cytosol)
   Genes: WP_014769071.1 or WP_014769921.1

15. Phenylalanine transaminase (PHETA1), EC 2.6.1.9
   2-Oxoglutarate + L-Phenylalanine <-> L-Glutamate + Phenylpyruvate  (cytosol)
   Genes: WP_014768408.1 or WP_014768446.1 or WP_014769483.1 or WP_014769873.1 or WP_014770007.1

16. Tyrosine transaminase (TYRTA), EC 2.6.1.1, 2.6.1.5, 2.6.1.57
   2-Oxoglutarate + L-Tyrosine <-> 3-(4-Hydroxyphenyl)pyruvate + L-Glutamate  (cytosol)
   Genes: WP_014768446.1 or WP_014769483.1 or WP_014769873.1 or WP_014770007.1

17. Chorismate mutase (CHORM), EC 5.4.99.5
   Chorismate -> Prephenate  (cytosol)
   Genes: WP_014768445.1

18. Prephenate dehydrogenase (PPND), EC 1.3.1.12
   NAD+ + Prephenate -> 3-(4-Hydroxyphenyl)pyruvate + CO2 + NADH  (cytosol)
   Genes: WP_014768458.1

19. Prephenate dehydratase (PPNDH), EC 4.2.1.91
   H+ + Prephenate -> CO2 + H2O + Phenylpyruvate  (cytosol)
   Genes: WP_014768445.1